Pathway: C5-Branched dibasic acid metabolism - Micrococcus sp. KBS0714
KEGG pathway mick00660
Organism: Micrococcus sp. KBS0714 (Prokaryotes > Bacteria > Actinomycetota > Micrococcus)
Projected from a reference pathway through KEGG orthologs, so not all of it need apply to this organism.
Class: Metabolism > Carbohydrate metabolism

Isoleucine biosynthesis, pyruvate => 2-oxobutanoate (module M00535, partly present)
(1) Pyruvate => (R)-2-Methylmalate. Reaction R07399. No gene is listed for this step.
(2) (R)-2-Methylmalate <=> 2-Methylmaleate. (R)-2-Methylmalate <=> 2-Methylmaleate + H2O (R03896, EC 4.2.1.35). Catalysed by 3-isopropylmalate/(R)-2-methylmalate dehydratase large subunit: leuC (B1A86_00004300); 3-isopropylmalate/(R)-2-methylmalate dehydratase small subunit: leuD (B1A86_00004305).
(3) 2-Methylmaleate <=> D-erythro-3-Methylmalate. 2-Methylmaleate + H2O <=> D-erythro-3-Methylmalate (R03898, EC 4.2.1.35). Catalysed by 3-isopropylmalate/(R)-2-methylmalate dehydratase large subunit: leuC; 3-isopropylmalate/(R)-2-methylmalate dehydratase small subunit: leuD.
(4) D-erythro-3-Methylmalate <=> 2-Oxobutanoate. 2-Oxobutanoate + CO2 + NADH + H+ <=> D-erythro-3-Methylmalate + NAD+ (R00994, EC 1.1.1.85). Catalysed by 3-isopropylmalate dehydrogenase: B1A86_00004225.

Further reactions
Pyruvate => (S)-2-Acetolactate. (S)-2-Acetolactate + CO2 <=> 2 Pyruvate (R00226, EC 2.2.1.6). Catalysed by acetolactate synthase I/II/III large subunit: B1A86_00010625, B1A86_00001915, B1A86_00004150; acetolactate synthase I/III small subunit: ilvN (B1A86_00004155).
Itaconate <=> Itaconyl-CoA. ATP + Itaconate + CoA <=> ADP + Orthophosphate + Itaconyl-CoA (R02404, EC 6.2.1.5). Catalysed by succinyl-CoA synthetase alpha subunit: sucD (B1A86_00001845); succinyl-CoA synthetase beta subunit: sucC (B1A86_00001840).
